Organism: Duncaniella sp. C9, genome GCF_004803935.1 (Bacteroidota); 1 of 4 orthologous groups of one pathway present.

- TamB, Autotransporter translocation and assembly protein TamB (COG2911): E7745_RS10545 (WP_168182095.1, 1530 aa), E7745_RS10770 (WP_136408817.1, 1508 aa)
Not found in this genome: FhaC (COG2831), Hia (COG5295), EstA (COG5571)

Pathway or system: Type V secretion system.
